A KEGG organism pathway
Organism: Poecilia latipinna (sailfin molly) (Eukaryotes > Animals > Fishes > other Teleostei)
Genes are placed on KEGG's reference pathway by orthology. The organism may not use every step.

Reaction sequence 1 (genes listed for only part of it):
1. L-Methionine => S-Adenosyl-L-methionine. Orthophosphate + Diphosphate + S-Adenosyl-L-methionine <=> ATP + L-Methionine + H2O (R00177, EC 2.5.1.6). Catalysed by S-adenosylmethionine synthetase: mat2b (106952601), mat2aa (106959084), mat1a (106959544), mat2ab (106961885), mat2al (106963265).
2. S-Adenosyl-L-methionine => S-Adenosylmethioninamine. S-Adenosyl-L-methionine + H+ <=> S-Adenosylmethioninamine + CO2 (R00178, EC 4.1.1.50). Catalysed by S-adenosylmethionine decarboxylase: amd1 (106953811).
3. S-Adenosylmethioninamine => 5'-Methylthioadenosine. S-Adenosylmethioninamine + Putrescine <=> 5'-Methylthioadenosine + Spermidine (R01920, EC 2.5.1.16). Catalysed by spermidine synthase: srm (106945154).
4. 5'-Methylthioadenosine => 5-Methylthio-D-ribose. Reaction R01401. No gene is listed for this step.
5. 5-Methylthio-D-ribose => S-Methyl-5-thio-D-ribose 1-phosphate. Reaction R04143. No gene is listed for this step.
* Alternative to steps 4-5: 5'-Methylthioadenosine => S-Methyl-5-thio-D-ribose 1-phosphate. 5'-Methylthioadenosine + Orthophosphate <=> Adenine + S-Methyl-5-thio-D-ribose 1-phosphate (R01402, EC 2.4.2.28). Catalysed by 5'-methylthioadenosine phosphorylase: mtap (106949621); purine-nucleoside/S-methyl-5'-thioadenosine phosphorylase / adenosine deaminase: lacc1 (106959336).
6. S-Methyl-5-thio-D-ribose 1-phosphate <=> S-Methyl-5-thio-D-ribulose 1-phosphate (R04420, EC 5.3.1.23). Catalysed by methylthioribose-1-phosphate isomerase: mri1 (106960589).
7. S-Methyl-5-thio-D-ribulose 1-phosphate => 2,3-Diketo-5-methylthiopentyl-1-phosphate. S-Methyl-5-thio-D-ribulose 1-phosphate <=> 2,3-Diketo-5-methylthiopentyl-1-phosphate + H2O (R07392, EC 4.2.1.109). Catalysed by methylthioribulose-1-phosphate dehydratase: apip (106951469).
8. 2,3-Diketo-5-methylthiopentyl-1-phosphate => 2-Hydroxy-3-keto-5-methylthiopentenyl-1-phosphate. Reaction R07393. No gene is listed for this step.
9. 2-Hydroxy-3-keto-5-methylthiopentenyl-1-phosphate => 1,2-Dihydroxy-5-(methylthio)pent-1-en-3-one. Reaction R07394. No gene is listed for this step.
* Alternative to steps 8-9: 2,3-Diketo-5-methylthiopentyl-1-phosphate => 1,2-Dihydroxy-5-(methylthio)pent-1-en-3-one. 2,3-Diketo-5-methylthiopentyl-1-phosphate + H2O <=> 1,2-Dihydroxy-5-(methylthio)pent-1-en-3-one + Orthophosphate (R07395, EC 3.1.3.77). Catalysed by enolase-phosphatase E1: enoph1 (106963271).
10. 1,2-Dihydroxy-5-(methylthio)pent-1-en-3-one => 4-Methylthio-2-oxobutanoic acid. 1,2-Dihydroxy-5-(methylthio)pent-1-en-3-one + Oxygen <=> 4-Methylthio-2-oxobutanoic acid + Formate (R07364, EC 1.13.11.54). Catalysed by 1,2-dihydroxy-3-keto-5-methylthiopentene dioxygenase: adi1 (106935235).
11. 4-Methylthio-2-oxobutanoic acid => L-Methionine. 4-Methylthio-2-oxobutanoic acid + L-Glutamate <=> L-Methionine + 2-Oxoglutarate (R07396, EC 2.6.1.5). Catalysed by tyrosine aminotransferase: tat (106941463).

Reaction sequence 2:
1. L-Methionine => S-Adenosyl-L-methionine. Reaction R00177 (mat2b, mat2aa, mat1a, mat2ab, mat2al), as in step 1 of reaction sequence 1.
2. S-Adenosyl-L-methionine => S-Adenosyl-L-homocysteine. S-Adenosyl-L-methionine + DNA cytosine <=> S-Adenosyl-L-homocysteine + 5-Methylcytosine in DNA (R04858, EC 2.1.1.37). Catalysed by DNA (cytosine-5)-methyltransferase 1: dnmt1 (106938618); DNA (cytosine-5)-methyltransferase 3: 106945224, dnmt3a (106959499), 106961472.
3. S-Adenosyl-L-homocysteine => L-Homocysteine. S-Adenosyl-L-homocysteine + H2O <=> Adenosine + L-Homocysteine (R00192, EC 3.13.2.1). Catalysed by adenosylhomocysteinase: 106937456, ahcy (106939600), ahcyl2b (106941354), ahcyl1 (106946544).
4. L-Serine + L-Homocysteine => L-Cystathionine. L-Serine + L-Homocysteine <=> L-Cystathionine + H2O (R01290, EC 4.2.1.22). Catalysed by cystathionine beta-synthase: 106940922, 106941439, 106958598.

Further reactions:
* L-Cystathionine => L-Homocysteine. L-Cystathionine + H2O <=> L-Homocysteine + Ammonia + Pyruvate (R01286, EC 4.4.1.13). Catalysed by kynurenine---oxoglutarate transaminase / cysteine-S-conjugate beta-lyase / glutamine---phenylpyruvate transaminase: ccbl2 (106948761), kyat1 (106964900).
* L-Homocysteine => L-Methionine. 5-Methyltetrahydrofolate + L-Homocysteine <=> Tetrahydrofolate + L-Methionine (R00946, EC 2.1.1.13). Catalysed by 5-methyltetrahydrofolate--homocysteine methyltransferase: mtr (106936480).
* L-Cystathionine <=> L-Cysteine. L-Cystathionine + H2O <=> L-Cysteine + Ammonia + 2-Oxobutanoate (R01001, EC 4.4.1.1). Catalysed by cystathionine gamma-lyase: cth (106948184).
* 4-Methylthio-2-oxobutanoic acid => L-Methionine. L-Methionine + H2O + Oxygen <=> 4-Methylthio-2-oxobutanoic acid + Ammonia + Hydrogen peroxide (R00648, EC 1.4.3.2). Catalysed by L-amino-acid oxidase: il4i1 (106935008), 106947289, 106947294, 106947295.
* S-Adenosyl-L-methionine => S-Adenosyl-L-homocysteine. S-Adenosyl-L-methionine + Glycine <=> S-Adenosyl-L-homocysteine + Sarcosine (R00367, EC 2.1.1.20). Catalysed by glycine N-methyltransferase: gnmt (106937322).
* S-Adenosylmethioninamine => 5'-Methylthioadenosine. S-Adenosylmethioninamine + Spermidine <=> 5'-Methylthioadenosine + Spermine (R02869, EC 2.5.1.22). Catalysed by spermine synthase: sms (106952252).
* 1,2-Dihydroxy-5-(methylthio)pent-1-en-3-one => 3-(Methylthio)propanoate. 1,2-Dihydroxy-5-(methylthio)pent-1-en-3-one + Oxygen <=> 3-(Methylthio)propanoate + Formate + CO (R07363, EC 1.13.11.53). Catalysed by 1,2-dihydroxy-3-keto-5-methylthiopentene dioxygenase: adi1.
* L-Homocysteine => L-Methionine. Betaine + L-Homocysteine <=> N,N-Dimethylglycine + L-Methionine (R02821, EC 2.1.1.5). Catalysed by betaine-homocysteine S-methyltransferase: 106937104, 106956825.
* 2-Oxobutanoate <=> (S)-2-Aminobutanoate. (S)-2-Aminobutanoate + 2-Oxoglutarate <=> 2-Oxobutanoate + L-Glutamate (R10991, EC 2.6.1.42). Catalysed by branched-chain amino acid aminotransferase: bcat1 (106958092), bcat2 (106962423).
* (S)-2-Aminobutanoate => gamma-L-Glutamyl-L-2-aminobutyrate. ATP + L-Glutamate + (S)-2-Aminobutanoate <=> ADP + Orthophosphate + gamma-L-Glutamyl-L-2-aminobutyrate (R10993, EC 6.3.2.2). Catalysed by glutamate---cysteine ligase catalytic subunit: gclc (106964630); glutamate---cysteine ligase regulatory subunit: gclm (106948684).
* gamma-L-Glutamyl-L-2-aminobutyrate => Ophthalmate. ATP + gamma-L-Glutamyl-L-2-aminobutyrate + Glycine <=> ADP + Orthophosphate + Ophthalmate (R10994, EC 6.3.2.3). Catalysed by glutathione synthase: gss (106947945).
* 2-Oxobutanoate <=> (S)-2-Aminobutanoate. L-Alanine + 2-Oxobutanoate <=> Pyruvate + (S)-2-Aminobutanoate (R10992, EC 2.6.1.44). Catalysed by alanine-glyoxylate transaminase / (R)-3-amino-2-methylpropionate-pyruvate transaminase: agxt2 (106952443).
* L-Cysteine <=> Pyruvate. L-Cysteine + H2O <=> Hydrogen sulfide + Pyruvate + Ammonia (R00782, EC 4.4.1.1, 4.4.1.13). Catalysed by kynurenine---oxoglutarate transaminase / cysteine-S-conjugate beta-lyase / glutamine---phenylpyruvate transaminase: ccbl2, kyat1; cystathionine gamma-lyase: cth.
* L-Cysteine => 3-Sulfino-L-alanine. L-Cysteine + Oxygen <=> 3-Sulfino-L-alanine (R00893, EC 1.13.11.20). Catalysed by cysteine dioxygenase: cdo1 (106959812).
* 3-Sulfino-L-alanine => 3-Sulfinylpyruvate. 3-Sulfino-L-alanine + 2-Oxoglutarate <=> 3-Sulfinylpyruvate + L-Glutamate (R02619, EC 2.6.1.1). Catalysed by aspartate aminotransferase, cytoplasmic: got1 (106947271), 106948743; aspartate aminotransferase, mitochondrial: got2b (106948992).
* L-Cysteine <=> Mercaptopyruvate. L-Cysteine + 2-Oxoglutarate <=> Mercaptopyruvate + L-Glutamate (R00895, EC 2.6.1.3). Catalysed by cysteine transaminase: zgc:110843 (106952399).
* Mercaptopyruvate => 3-Mercaptolactate. 3-Mercaptolactate + NAD+ <=> Mercaptopyruvate + NADH + H+ (R03104, EC 1.1.1.27). Catalysed by L-lactate dehydrogenase: 106940840, 106942754, ldhbb (106946097), 106953705.
* Mercaptopyruvate => Pyruvate. Mercaptopyruvate + Thioredoxin <=> Hydrogen sulfide + Pyruvate + Thioredoxin disulfide (R03105, EC 2.8.1.2). Catalysed by thiosulfate/3-mercaptopyruvate sulfurtransferase: 106936811, 106964604, 106964605.
* L-Cysteine <=> Mercaptopyruvate. L-Cysteine + 2-Oxoglutarate <=> Mercaptopyruvate + Glutamate (R00896, EC 2.6.1.1). Catalysed by aspartate aminotransferase, cytoplasmic: got1, 106948743; aspartate aminotransferase, mitochondrial: got2b.
* L-Cysteate <=> 3-Sulfopyruvate. L-Cysteate + 2-Oxoglutarate <=> 3-Sulfopyruvate + L-Glutamate (R02433, EC 2.6.1.1). Catalysed by aspartate aminotransferase, cytoplasmic: got1, 106948743; aspartate aminotransferase, mitochondrial: got2b.
* L-Cystine => Thiocysteine. L-Cystine + H2O <=> Pyruvate + Ammonia + Thiocysteine (R02408, EC 4.4.1.1, 4.4.1.13). Catalysed by kynurenine---oxoglutarate transaminase / cysteine-S-conjugate beta-lyase / glutamine---phenylpyruvate transaminase: ccbl2, kyat1; cystathionine gamma-lyase: cth.
* L-Serine => Dehydroalanine. L-Serine <=> Dehydroalanine + H2O (R00590, EC 4.3.1.17). Catalysed by L-serine/L-threonine ammonia-lyase: sdsl (106940785), sds (106950421).
* O-Phospho-L-serine <=> 3-Phosphonooxypyruvate. O-Phospho-L-serine + 2-Oxoglutarate <=> 3-Phosphonooxypyruvate + L-Glutamate (R04173, EC 2.6.1.52). Catalysed by phosphoserine aminotransferase: psat1 (106937831).
* 3-Phosphonooxypyruvate <=> 3-Phospho-D-glycerate. 3-Phospho-D-glycerate + NAD+ <=> 3-Phosphonooxypyruvate + NADH + H+ (R01513, EC 1.1.1.95). Catalysed by D-3-phosphoglycerate dehydrogenase / 2-oxoglutarate reductase: phgdh (106955194).
* (2R)-3-Sulfolactate <=> 3-Sulfopyruvate. (2R)-3-Sulfolactate + NAD+ <=> 3-Sulfopyruvate + NADH + H+ (R07136, EC 1.1.1.37). Catalysed by malate dehydrogenase: mdh1 (106937062), mdh1ab (106955506); malate dehydrogenase: mdh2 (106939839).

Name of this pathway: Cysteine and methionine metabolism - Poecilia latipinna (sailfin molly)
KEGG pathway plai00270
Class: Metabolism > Amino acid metabolism

Modules complete in this genome:
* Methionine degradation (M00035)
* Methionine salvage pathway (M00034)
* Cysteine biosynthesis, homocysteine + serine => cysteine (M00338)
